XMP biosynthesis via salvage pathway in Celeribacter ethanolicus

Class: Purine metabolism. Proteins placed by automatic annotation (unreviewed entries).

Sub-pathway: XMP from xanthine
Step 1 of 1: xanthine phosphoribosyltransferase (EC 2.4.2.22); hypoxanthine phosphoribosyltransferase (EC 2.4.2.8). Genes: gpt (CEW89_01220, A0A291G821)
  XMP + diphosphate = xanthine + 5-phospho-alpha-D-ribose 1-diphosphate [RHEA:10800]
  GMP + diphosphate = guanine + 5-phospho-alpha-D-ribose 1-diphosphate [RHEA:25424]
  IMP + diphosphate = hypoxanthine + 5-phospho-alpha-D-ribose 1-diphosphate [RHEA:17973]
